CTP biosynthesis via de novo pathway in Metarhizium rileyi

Class: Pyrimidine metabolism. Proteins placed by automatic annotation (unreviewed entries).

Sub-pathway: CTP from UDP
Step 2 of 2: CTP synthase (glutamine hydrolyzing) (EC 6.3.4.2). Genes: NOR_08276 (A0A166WID9)
  UTP + L-glutamine + ATP + H2O = CTP + L-glutamate + ADP + phosphate + 2 H(+) [RHEA:26426]
